A KEGG organism pathway
Organism: Thiocapsa sp. M50B4 (Prokaryotes > Bacteria > other Gammaproteobacteria > Thiocapsa)
Genes are placed on KEGG's reference pathway by orthology. The organism may not use every step.

[Genes]
KFB96_15990: phospholipase

This pathway is alpha-Linolenic acid metabolism - Thiocapsa sp. M50B4.
KEGG pathway thim00592
Class: Metabolism > Lipid metabolism
